# Cell wall organisation > pectin > xylogalacturonan

Organism: Punica granatum
Source: MapMan bin assignment (PLAZA 5.0)

Cell wall organisation > pectin > xylogalacturonan > biosynthesis (7):
PGR031G0066, PGR031G2248, PGR031G3336, PGR044G0358, PGR083G0474, PGR119G2415, PGR142G1805

Identifier: 21.3.4
Parent bin: Cell wall organisation > pectin
Child terms with annotated genes: Cell wall organisation > pectin > xylogalacturonan > biosynthesis (7)
